Organism: Mus musculus (translated from human by orthology)
Evidence: text mining, prediction, high-throughput screens or automatic expansion of pathway diagrams; not curated as such by hand

Text-mined or predicted regulation:
Transcription factors without a cited paper, each regulates transcription of [this gene product]: Ctcf, E2f1, Egr1, Fos, Stat1, Tfap2c [PAZAR, DoRothEA confidence D]; Nfya [ReMap, DoRothEA confidence D]

Target: Vsig10l
Identifier: A0A0N4SUI1